MapMan bin: Lipid metabolism > lipid trafficking > fatty acid export protein (FAX)
Species: Durio zibethinus
Database: MapMan bin assignment (PLAZA 5.0)
Identifier: 5.8.3
Parent bin: Lipid metabolism > lipid trafficking

Genes assigned to this bin (8):
Duzib093G1491, Duzib128G1477, Duzib151G0737, Duzib170G0778, Duzib170G1055, Duzib213G0117, Duzib268G1093, Duzib268G1286
